MapMan bin: Secondary metabolism > terpenoids > methylerythritol phosphate (MEP) pathway > 1-deoxy-D-xylulose 5-phosphate synthase (DXS)
Species: Chenopodium quinoa
Database: MapMan bin assignment (PLAZA 5.0)
Identifier: 9.1.2.2
Parent bin: Secondary metabolism > terpenoids > methylerythritol phosphate (MEP) pathway

Genes assigned to this bin (6):
AUR62041840, AUR62017990, AUR62032345, LOC110713460, LOC110728728, LOC110682096
